Pathway: Valine, leucine and isoleucine degradation - Allobrachymonas wangyanguii
KEGG pathway bwn00280
Organism: Allobrachymonas wangyanguii (Prokaryotes > Bacteria > Betaproteobacteria > Allobrachymonas)
Genes are placed on KEGG's reference pathway by orthology. The organism may not use every step.
Only part of this genome's gene assignments is listed here.
Class: Metabolism > Amino acid metabolism

[Reactions]
- Enzyme N6-(dihydrolipoyl)lysine => Enzyme N6-(lipoyl)lysine. Enzyme N6-(dihydrolipoyl)lysine + NAD+ <=> Enzyme N6-(lipoyl)lysine + NADH + H+ (R07618, EC 1.8.1.4). Catalysed by dihydrolipoyl dehydrogenase: lpdA (ACI3EV_06410), lpdA (ACI3EV_06445).
- 3-Methylcrotonyl-CoA => 3-Methylglutaconyl-CoA. ATP + 3-Methylcrotonyl-CoA + HCO3- <=> ADP + Orthophosphate + 3-Methylglutaconyl-CoA (R04138, EC 6.4.1.4). Catalysed by 3-methylcrotonyl-CoA carboxylase alpha subunit: ACI3EV_03125.
- 3-Methylglutaconyl-CoA <=> (S)-3-Hydroxy-3-methylglutaryl-CoA. (S)-3-Hydroxy-3-methylglutaryl-CoA <=> 3-Methylglutaconyl-CoA + H2O (R02085, EC 4.2.1.18). Catalysed by methylglutaconyl-CoA hydratase: ACI3EV_01360, ACI3EV_03115.
- (R)-Methylmalonyl-CoA <=> Succinyl-CoA (R00833, EC 5.4.99.2). Catalysed by methylmalonyl-CoA mutase: scpA (ACI3EV_07485).
- 2-Methylacetoacetyl-CoA => Propanoyl-CoA + Acetyl-CoA. Propanoyl-CoA + Acetyl-CoA <=> CoA + 2-Methylacetoacetyl-CoA (R00927, EC 2.3.1.16). Catalysed by acetyl-CoA acyltransferase: ACI3EV_11530.
- Acetyl-CoA <=> Acetoacetyl-CoA. 2 Acetyl-CoA <=> CoA + Acetoacetyl-CoA (R00238, EC 2.3.1.16, 2.3.1.9). Catalysed by acetyl-CoA C-acetyltransferase: bktB (ACI3EV_08395); acetyl-CoA acyltransferase: ACI3EV_11530.
- (S)-3-Hydroxyisobutyrate <=> (S)-Methylmalonate semialdehyde. (S)-3-Hydroxyisobutyrate + NAD+ <=> (S)-Methylmalonate semialdehyde + NADH + H+ (R05066, EC 1.1.1.31). Catalysed by 3-hydroxyisobutyrate dehydrogenase: mmsB (ACI3EV_00790), mmsB (ACI3EV_08660).
